# Polyketide sugar unit biosynthesis - Candidatus Uabimicrobium helgolandensis
KEGG pathway uhl00523
Organism: Candidatus Uabimicrobium helgolandensis (Prokaryotes > Bacteria > Planctomycetota > Uabimicrobium)
Derived from the reference map by orthology, which does not show that the pathway is active here.
Class: Metabolism > Metabolism of terpenoids and polyketides

## dTDP-L-Rha biosynthesis, Glc-1P => dTDP-L-Rha (module M00793, complete in this genome)
Step 1: D-Glucose 1-phosphate => dTDP-glucose. dTTP + D-Glucose 1-phosphate <=> Diphosphate + dTDP-glucose (R02328, EC 2.7.7.24). Catalysed by glucose-1-phosphate thymidylyltransferase: rfbA (UABHE_005514).
Step 2: dTDP-glucose => dTDP-4-oxo-6-deoxy-D-glucose. dTDP-glucose <=> dTDP-4-oxo-6-deoxy-D-glucose + H2O (R06513, EC 4.2.1.46). Catalysed by dTDP-glucose 4,6-dehydratase: UABHE_005341, rfbB (UABHE_005513).
Step 3: dTDP-4-oxo-6-deoxy-D-glucose <=> dTDP-4-dehydro-beta-L-rhamnose (R06514, EC 5.1.3.13). Catalysed by dTDP-4-dehydrorhamnose 3,5-epimerase: UABHE_002533, rfbC (UABHE_003468).
Step 4: dTDP-4-dehydro-beta-L-rhamnose => dTDP-L-rhamnose. dTDP-L-rhamnose + NADP+ <=> dTDP-4-dehydro-beta-L-rhamnose + NADPH + H+ (R02777, EC 1.1.1.133). Catalysed by dTDP-4-dehydrorhamnose reductase: rfbD (UABHE_002371).

## Modules complete in this genome
  dTDP-L-Rha biosynthesis, Glc-1P => dTDP-L-Rha (M00793)
